Monobactam biosynthesis - Physcomitrium patens (spreading earthmoss)
KEGG pathway ppp00261
Organism: Physcomitrium patens (spreading earthmoss) (Eukaryotes > Plants > other Land plants > Mosses)
Derived from the reference map by orthology, which does not show that the pathway is active here.
Class: Metabolism > Biosynthesis of other secondary metabolites

[Reactions]
L-Aspartate => 4-Phospho-L-aspartate. ATP + L-Aspartate <=> ADP + 4-Phospho-L-aspartate (R00480, EC 2.7.2.4). Catalysed by aspartate kinase: 112274716, 112274148; bifunctional aspartokinase / homoserine dehydrogenase 1: 112277534, 112293631.
Sulfate => Adenylyl sulfate. ATP + Sulfate <=> Diphosphate + Adenylyl sulfate (R00529, EC 2.7.7.4). Catalysed by 3'-phosphoadenosine 5'-phosphosulfate synthase: 112273519, 112276214.
Pyruvate + L-Aspartate 4-semialdehyde => (2S,4S)-4-Hydroxy-2,3,4,5-tetrahydrodipicolinate. L-Aspartate 4-semialdehyde + Pyruvate <=> (2S,4S)-4-Hydroxy-2,3,4,5-tetrahydrodipicolinate + H2O (R10147, EC 4.3.3.7). Catalysed by 4-hydroxy-tetrahydrodipicolinate synthase: 112282977, 112284082.
(2S,4S)-4-Hydroxy-2,3,4,5-tetrahydrodipicolinate => 2,3,4,5-Tetrahydrodipicolinate. 2,3,4,5-Tetrahydrodipicolinate + NAD+ + H2O <=> (2S,4S)-4-Hydroxy-2,3,4,5-tetrahydrodipicolinate + NADH + H+ (R04198, EC 1.17.1.8). Catalysed by 4-hydroxy-tetrahydrodipicolinate reductase: 112292673.
(2S,4S)-4-Hydroxy-2,3,4,5-tetrahydrodipicolinate => 2,3,4,5-Tetrahydrodipicolinate. 2,3,4,5-Tetrahydrodipicolinate + NADP+ + H2O <=> (2S,4S)-4-Hydroxy-2,3,4,5-tetrahydrodipicolinate + NADPH + H+ (R04199, EC 1.17.1.8). Catalysed by 4-hydroxy-tetrahydrodipicolinate reductase: 112292673.

[Other genes on the map]
112282327: uncharacterized protein LOC112282327 [K00133; EC 1.2.1.11]
